Organism: Zea mays
Source: MapMan bin assignment (PLAZA 5.0)

Genes assigned to this bin (1):
- LOC100284988 (transcription termination factor nusG family protein)

MapMan bin: RNA biosynthesis > organelle machinery > RNA polymerase activities > plastid-encoded RNA polymerase (PEP) complex > regulatory co-factor components > component TAC13
Identifier: 15.6.1.2.3.4
Parent bin: RNA biosynthesis > organelle machinery > RNA polymerase activities > plastid-encoded RNA polymerase (PEP) complex > regulatory co-factor components
